# RNA processing > mRNA silencing > transacting siRNA pathway > endoribonuclease (DCL4)

Organism: Actinidia chinensis
Source: MapMan bin assignment (PLAZA 5.0)

Genes assigned to this bin (1):
- Actinidia38350

Identifier: 16.9.1.3
Parent bin: RNA processing > mRNA silencing > transacting siRNA pathway
